Glycine, serine and threonine metabolism in Candidatus Portiera aleyrodidarum BT-B-HRs
Subsystem of KBase model GCF_000300075.1, a genome-scale metabolic model of Candidatus Portiera aleyrodidarum BT-B-HRs. It holds 12 reactions and 8 genes.
The model file names no subsystems; reactions are grouped by the subsystem or pathway that their identifiers have in BiGG, VMH, KEGG or MetaCyc, so a group may be only a fragment of its pathway.

1. ATP:L-aspartate 4-phosphotransferase (rxn00337_c0), EC 2.7.2.4
   ATP + L-Aspartate ⇌ ADP + 4-Phospho-L-aspartate  (cytosol)
   Genes: C530_RS01145
   KEGG R00480

2. L-Aspartate-4-semialdehyde:NADP+ oxidoreductase (phosphorylating) (rxn01643_c0), EC 1.2.1.11
   NADPH + H+ + 4-Phospho-L-aspartate → NADP + Phosphate + L-Aspartate4-semialdehyde  (cytosol)
   Genes: C530_RS00175
   KEGG R02291

3. L-Homoserine:NAD+ oxidoreductase (rxn01301_c0), EC 1.1.1.3
   NAD + L-Homoserine ⇌ NADH + H+ + L-Aspartate4-semialdehyde  (cytosol)
   Genes: C530_RS01445
   KEGG R01773

4. L-Homoserine:NADP+ oxidoreductase (rxn01302_c0), EC 1.1.1.3
   NADP + L-Homoserine ⇌ NADPH + H+ + L-Aspartate4-semialdehyde  (cytosol)
   Genes: C530_RS01445
   KEGG R01775

5. ATP:L-homoserine O-phosphotransferase (rxn01300_c0), EC 2.7.1.39
   ATP + L-Homoserine ⇌ ADP + H+ + O-Phospho-L-homoserine  (cytosol)
   Genes: C530_RS01355
   KEGG R01771

6. O-phospho-L-homoserine phosphate-lyase (adding water;L-threonine-forming) (rxn01069_c0), EC 4.2.3.1, 4.2.99.2
   H2O + O-Phospho-L-homoserine → Phosphate + L-Threonine  (cytosol)
   Genes: C530_RS01450
   KEGG R01466

7. L-threonine ammonia-lyase (2-oxobutanoate-forming) (rxn00737_c0), EC 4.3.1.19
   L-Threonine → NH3 + 2-Oxobutyrate  (cytosol)
   Genes: C530_RS00110
   KEGG R00996

8. L-serine hydro-lyase [adding 1-C-(indol-3-yl)glycerol 3-phosphate; L-tryptophan and glyceraldehyde-3-phosphate-forming] (rxn01964_c0), EC 4.2.1.20
   L-Serine + Indoleglycerol phosphate → H2O + L-Tryptophan + Glyceraldehyde3-phosphate  (cytosol)
   Genes: C530_RS01165 and C530_RS01170
   KEGG R02722

9. 5,10-Methylenetetrahydrofolate:glycine hydroxymethyltransferase (rxn00692_c0), EC 2.1.2.1
   L-Serine + Tetrahydrofolate → H2O + Glycine + 5-10-Methylenetetrahydrofolate  (cytosol)
   KEGG R00945

10. Succinyl-CoA:glycine C-succinyl-transferase(decarboxylating) (rxn00599_c0), EC 2.3.1.37
   Glycine + H+ + Succinyl-CoA → CoA + CO2 + 5-Aminolevulinate  (cytosol)
   KEGG R00830

11. ATP:(R)-glycerate 3-phosphotransferase (rxn01102_c0), EC 2.7.1.31
   ADP + H+ + 3-Phosphoglycerate → ATP + Glycerate  (cytosol)
   KEGG R01514

12. D-Glycerate:NAD+ 2-oxidoreductase (rxn01011_c0), EC 1.1.1.26, 1.1.1.29, 1.1.1.81
   NAD + Glycerate → NADH + H+ + Hydroxypyruvate  (cytosol)
   KEGG R01388

Genes: C530_RS01145, C530_RS01445, C530_RS00175, C530_RS00110, C530_RS01355, C530_RS01450, C530_RS01165, C530_RS01170